MapMan bin: Protein biosynthesis > mRNA quality control > NGD No-Go Decay > Ribosome-associated Quality Control (RQC) complex > component RQC1
Species: Oryza alta
Database: MapMan bin assignment (PLAZA 5.0)
Identifier: 17.3.3.2.2
Parent bin: Protein biosynthesis > mRNA quality control > NGD No-Go Decay > Ribosome-associated Quality Control (RQC) complex

Genes assigned to this bin (2):
- GWHGAZTO098686
- GWHGAZTO052275
